Organism: Sulfuriferula AH1, genome GCF_002162035.1 (Betaproteobacteria); 1 of 6 orthologous groups of one pathway present.

- ChiX, Type X secretion system peptidoglycan hydrolase component ChiX (COG6078): CAP31_RS03780 (WP_087446317.1, 145 aa)
Not found in this genome: ChiW (COG6077), ChiY (COG6079), ChiZ (COG6080), LydA (COG6081), ZliS (COG3926)

Pathway or system: Type X secretion system.
